Pathway: Riboflavin metabolism - Thermotoga maritima MSB8
KEGG pathway tmm00740
Organism: Thermotoga maritima MSB8 (Prokaryotes > Bacteria > Thermotogota > Thermotoga)
Projected from a reference pathway through KEGG orthologs, so not all of it need apply to this organism.
Class: Metabolism > Metabolism of cofactors and vitamins

## Riboflavin biosynthesis, plants and bacteria, GTP => riboflavin/FMN/FAD (module M00125, partly present)
1. GTP => 2,5-Diamino-6-(5-phospho-D-ribosylamino)pyrimidin-4(3H)-one. GTP + 4 H2O <=> Formate + 2,5-Diamino-6-(5-phospho-D-ribosylamino)pyrimidin-4(3H)-one + 2 Orthophosphate (R00425, EC 3.5.4.25). Catalysed by 3,4-dihydroxy 2-butanone 4-phosphate synthase / GTP cyclohydrolase II: Tmari_1836.
2. 2,5-Diamino-6-(5-phospho-D-ribosylamino)pyrimidin-4(3H)-one => 5-Amino-6-(5'-phosphoribosylamino)uracil. 2,5-Diamino-6-(5-phospho-D-ribosylamino)pyrimidin-4(3H)-one + H2O <=> 5-Amino-6-(5'-phosphoribosylamino)uracil + Ammonia (R03459, EC 3.5.4.26). Catalysed by diaminohydroxyphosphoribosylaminopyrimidine deaminase / 5-amino-6-(5-phosphoribosylamino)uracil reductase: Tmari_1838.
3. 5-Amino-6-(5'-phosphoribosylamino)uracil => 5-Amino-6-(5'-phospho-D-ribitylamino)uracil. 5-Amino-6-(5'-phospho-D-ribitylamino)uracil + NADP+ <=> 5-Amino-6-(5'-phosphoribosylamino)uracil + NADPH + H+ (R03458, EC 1.1.1.193). Catalysed by diaminohydroxyphosphoribosylaminopyrimidine deaminase / 5-amino-6-(5-phosphoribosylamino)uracil reductase: Tmari_1838.
4. 5-Amino-6-(5'-phospho-D-ribitylamino)uracil => 5-Amino-6-(1-D-ribitylamino)uracil. Reaction R07280. No gene is listed for this step.
5. New starting compound: D-Ribulose 5-phosphate => L-3,4-Dihydroxybutan-2-one 4-phosphate. D-Ribulose 5-phosphate <=> L-3,4-Dihydroxybutan-2-one 4-phosphate + Formate (R07281, EC 4.1.99.12). Catalysed by 3,4-dihydroxy 2-butanone 4-phosphate synthase / GTP cyclohydrolase II: Tmari_1836.
6. 5-Amino-6-(1-D-ribitylamino)uracil + L-3,4-Dihydroxybutan-2-one 4-phosphate => 6,7-Dimethyl-8-(D-ribityl)lumazine. 5-Amino-6-(1-D-ribitylamino)uracil + L-3,4-Dihydroxybutan-2-one 4-phosphate <=> 6,7-Dimethyl-8-(D-ribityl)lumazine + 2 H2O + Orthophosphate (R04457, EC 2.5.1.78). Catalysed by 6,7-dimethyl-8-ribityllumazine synthase: Tmari_1835.
7. 6,7-Dimethyl-8-(D-ribityl)lumazine => Riboflavin. 2 6,7-Dimethyl-8-(D-ribityl)lumazine <=> Riboflavin + 5-Amino-6-(1-D-ribitylamino)uracil (R00066, EC 2.5.1.9). Catalysed by riboflavin synthase: Tmari_1837.
8. Riboflavin => FMN. ATP + Riboflavin <=> ADP + FMN (R00549, EC 2.7.1.26). Catalysed by riboflavin kinase / FMN adenylyltransferase: Tmari_0859.
9. FMN => FAD. ATP + FMN <=> Diphosphate + FAD (R00161, EC 2.7.7.2). Catalysed by riboflavin kinase / FMN adenylyltransferase: Tmari_0859.

## Further reactions
* Dimethylallyl diphosphate => Dimethylallyl phosphate. Dimethylallyl diphosphate + H2O <=> Dimethylallyl phosphate + Orthophosphate (R12896, EC 3.6.1.-). Catalysed by ADP-ribose diphosphatase: Tmari_1188.
